# Protein biosynthesis > ribosome biogenesis > large ribosomal subunit (LSU) > LSU proteome > component RPP3

Organism: Utricularia gibba
Source: MapMan bin assignment (PLAZA 5.0)

Genes assigned to this bin (2):
- unitig_746.g26791
- unitig_899.g15189

Identifier: 17.1.2.1.48
Parent bin: Protein biosynthesis > ribosome biogenesis > large ribosomal subunit (LSU) > LSU proteome
